A KEGG organism pathway
Organism: Enoplosus armatus (old wife) (Eukaryotes > Animals > Fishes > other Teleostei)
Genes are placed on KEGG's reference pathway by orthology. The organism may not use every step.
Only part of this genome's gene assignments is listed here.

Reactions:
(1R,2S)-Naphthalene 1,2-oxide => (1R)-Hydroxy-(2R)-glutathionyl-1,2-dihydronaphthalene. (1R,2S)-Naphthalene 1,2-oxide + Glutathione <=> (1R)-Hydroxy-(2R)-glutathionyl-1,2-dihydronaphthalene (R07002, EC 2.5.1.18). Catalysed by glutathione S-transferase kappa 1: gstk1 (139289972).
(1R,2S)-Naphthalene 1,2-oxide => 1,2-Dihydronaphthalene-1,2-diol. (1R,2S)-Naphthalene 1,2-oxide + H2O <=> 1,2-Dihydronaphthalene-1,2-diol (R07013, EC 3.3.2.9). Catalysed by microsomal epoxide hydrolase: ephx5 (139294015), ephx1 (139302187).
(1S,2R)-Naphthalene 1,2-oxide => (1R)-Glutathionyl-(2R)-hydroxy-1,2-dihydronaphthalene. (1S,2R)-Naphthalene 1,2-oxide + Glutathione <=> (1R)-Glutathionyl-(2R)-hydroxy-1,2-dihydronaphthalene (R07003, EC 2.5.1.18). Catalysed by glutathione S-transferase kappa 1: gstk1.
(1S,2R)-Naphthalene 1,2-oxide => (1S)-Hydroxy-(2S)-glutathionyl-1,2-dihydronaphthalene. (1S,2R)-Naphthalene 1,2-oxide + Glutathione <=> (1S)-Hydroxy-(2S)-glutathionyl-1,2-dihydronaphthalene (R07004, EC 2.5.1.18). Catalysed by glutathione S-transferase kappa 1: gstk1.
(1S,2R)-Naphthalene 1,2-oxide => 1,2-Dihydronaphthalene-1,2-diol. (1S,2R)-Naphthalene 1,2-oxide + H2O <=> 1,2-Dihydronaphthalene-1,2-diol (R07014, EC 3.3.2.9). Catalysed by microsomal epoxide hydrolase: ephx5, ephx1.
1-Nitronaphthalene-7,8-oxide => 1-Nitro-7-hydroxy-8-glutathionyl-7,8-dihydronaphthalene. 1-Nitronaphthalene-7,8-oxide + Glutathione <=> 1-Nitro-7-hydroxy-8-glutathionyl-7,8-dihydronaphthalene (R07023, EC 2.5.1.18). Catalysed by glutathione S-transferase kappa 1: gstk1.
1-Nitronaphthalene-7,8-oxide => 1-Nitro-7-glutathionyl-8-hydroxy-7,8-dihydronaphthalene. 1-Nitronaphthalene-7,8-oxide + Glutathione <=> 1-Nitro-7-glutathionyl-8-hydroxy-7,8-dihydronaphthalene (R07024, EC 2.5.1.18). Catalysed by glutathione S-transferase kappa 1: gstk1.
1-Nitronaphthalene-5,6-oxide => 1-Nitro-5-hydroxy-6-glutathionyl-5,6-dihydronaphthalene. 1-Nitronaphthalene-5,6-oxide + Glutathione <=> 1-Nitro-5-hydroxy-6-glutathionyl-5,6-dihydronaphthalene (R07025, EC 2.5.1.18). Catalysed by glutathione S-transferase kappa 1: gstk1.
1-Nitronaphthalene-5,6-oxide => 1-Nitro-5-glutathionyl-6-hydroxy-5,6-dihydronaphthalene. 1-Nitronaphthalene-5,6-oxide + Glutathione <=> 1-Nitro-5-glutathionyl-6-hydroxy-5,6-dihydronaphthalene (R07026, EC 2.5.1.18). Catalysed by glutathione S-transferase kappa 1: gstk1.
1-Nitronaphthalene-5,6-oxide => 1-Nitro-5,6-dihydroxy-dihydronaphthalene. 1-Nitronaphthalene-5,6-oxide + H2O <=> 1-Nitro-5,6-dihydroxy-dihydronaphthalene (R07027, EC 3.3.2.9). Catalysed by microsomal epoxide hydrolase: ephx5, ephx1.
Bromobenzene-3,4-oxide => 3,4-Dihydro-3-hydroxy-4-S-glutathionyl bromobenzene. Bromobenzene-3,4-oxide + Glutathione <=> 3,4-Dihydro-3-hydroxy-4-S-glutathionyl bromobenzene (R07069, EC 2.5.1.18). Catalysed by glutathione S-transferase kappa 1: gstk1.
Bromobenzene-3,4-oxide => Bromobenzene-3,4-dihydrodiol. Bromobenzene-3,4-oxide + H2O <=> Bromobenzene-3,4-dihydrodiol (R07071, EC 3.3.2.9). Catalysed by microsomal epoxide hydrolase: ephx5, ephx1.
Bromobenzene-2,3-oxide => 2,3-Dihydro-2-S-glutathionyl-3-hydroxy bromobenzene. Bromobenzene-2,3-oxide + Glutathione <=> 2,3-Dihydro-2-S-glutathionyl-3-hydroxy bromobenzene (R07070, EC 2.5.1.18). Catalysed by glutathione S-transferase kappa 1: gstk1.
Bromobenzene-2,3-oxide => Bromobenzene-2,3-dihydrodiol. Bromobenzene-2,3-oxide + H2O <=> Bromobenzene-2,3-dihydrodiol (R07072, EC 3.3.2.9). Catalysed by microsomal epoxide hydrolase: ephx5, ephx1.
Benzo[a]pyrene => Benzo[a]pyrene-4,5-oxide + Benzo[a]pyrene-9,10-oxide + Benzo[a]pyrene-7,8-oxide. Benzo[a]pyrene + NADPH + Oxygen + H+ <=> Benzo[a]pyrene-9,10-oxide + NADP+ + H2O (R07079, EC 1.14.14.1). Catalysed by cytochrome P450 family 1 subfamily B1: cyp1b1 (139293916).
Benzo[a]pyrene-7,8-oxide => Benzo[a]pyrene-7,8-dihydrodiol. Benzo[a]pyrene-7,8-oxide + H2O <=> Benzo[a]pyrene-7,8-dihydrodiol (R07082, EC 3.3.2.9). Catalysed by microsomal epoxide hydrolase: ephx5, ephx1.
Benzo[a]pyrene-7,8-dihydrodiol => 7,8-Dihydro-7-hydroxy-8-S-glutathionyl-benzo[a]pyrene. Benzo[a]pyrene-7,8-dihydrodiol + Glutathione <=> 7,8-Dihydro-7-hydroxy-8-S-glutathionyl-benzo[a]pyrene + H2O (R07084, EC 2.5.1.18). Catalysed by glutathione S-transferase kappa 1: gstk1.
Benzo[a]pyrene-7,8-dihydrodiol => Benzo[a]pyrene-7,8-dihydrodiol-9,10-oxide. Benzo[a]pyrene-7,8-dihydrodiol + NADPH + Oxygen + H+ <=> Benzo[a]pyrene-7,8-dihydrodiol-9,10-oxide + NADP+ + H2O (R07085, EC 1.14.14.1). Catalysed by cytochrome P450 family 1 subfamily B1: cyp1b1.
9-Hydroxybenzo[a]pyrene => 9-Hydroxybenzo[a]pyrene-4,5-oxide. 9-Hydroxybenzo[a]pyrene + NADPH + Oxygen + H+ <=> 9-Hydroxybenzo[a]pyrene-4,5-oxide + NADP+ + H2O (R07087, EC 1.14.14.1). Catalysed by cytochrome P450 family 1 subfamily B1: cyp1b1.
Benzo[a]pyrene-4,5-oxide => 4,5-Dihydro-4-hydroxy-5-S-glutathionyl-benzo[a]pyrene. Benzo[a]pyrene-4,5-oxide + Glutathione <=> 4,5-Dihydro-4-hydroxy-5-S-glutathionyl-benzo[a]pyrene (R07083, EC 2.5.1.18). Catalysed by glutathione S-transferase kappa 1: gstk1.
Benzo[a]pyrene => Benzo[a]pyrene-4,5-oxide + Benzo[a]pyrene-9,10-oxide + Benzo[a]pyrene-7,8-oxide. Benzo[a]pyrene + NADPH + Oxygen + H+ <=> Benzo[a]pyrene-7,8-oxide + NADP+ + H2O (R07080, EC 1.14.14.1). Catalysed by cytochrome P450 family 1 subfamily B1: cyp1b1.
Benzo[a]pyrene => Benzo[a]pyrene-4,5-oxide + Benzo[a]pyrene-9,10-oxide + Benzo[a]pyrene-7,8-oxide. Benzo[a]pyrene + NADPH + Oxygen + H+ <=> Benzo[a]pyrene-4,5-oxide + NADP+ + H2O (R07081, EC 1.14.14.1). Catalysed by cytochrome P450 family 1 subfamily B1: cyp1b1.
2,2-Dichloroacetaldehyde => S-(2,2-Dichloro-1-hydroxy)ethyl glutathione. 2,2-Dichloroacetaldehyde + Glutathione <=> S-(2,2-Dichloro-1-hydroxy)ethyl glutathione (R07091, EC 2.5.1.18). Catalysed by glutathione S-transferase kappa 1: gstk1.
1,1-Dichloroethylene epoxide => 2-(S-Glutathionyl)acetyl chloride. 1,1-Dichloroethylene epoxide + Glutathione <=> 2-(S-Glutathionyl)acetyl chloride + Hydrochloric acid (R07092, EC 2.5.1.18). Catalysed by glutathione S-transferase kappa 1: gstk1.
2-(S-Glutathionyl)acetyl chloride => 2-(S-Glutathionyl)acetyl glutathione. 2-(S-Glutathionyl)acetyl chloride + Glutathione <=> 2-(S-Glutathionyl)acetyl glutathione + Hydrochloric acid (R07094, EC 2.5.1.18). Catalysed by glutathione S-transferase kappa 1: gstk1.
Chloroacetyl chloride => S-(2-Chloroacetyl)glutathione. Chloroacetyl chloride + Glutathione <=> S-(2-Chloroacetyl)glutathione + Hydrochloric acid (R07093, EC 2.5.1.18). Catalysed by glutathione S-transferase kappa 1: gstk1.
Chloral hydrate => Trichloroacetate. Chloral hydrate + NAD+ <=> Trichloroacetate + NADH + H+ (R07104, EC 1.2.1.5). Catalysed by aldehyde dehydrogenase (NAD(P)+): aldh3b4 (139283877), aldh3b1 (139299686).
Trichloroethanol <=> Trichloroethanol glucuronide. Trichloroethanol + UDP-glucuronate <=> Trichloroethanol glucuronide + UDP (R07106, EC 2.4.1.17). Catalysed by glucuronosyltransferase: 139296065, ugt5g1 (139306067).
Trichloroethene => S-(1,2-Dichlorovinyl)glutathione. Trichloroethene + Glutathione <=> S-(1,2-Dichlorovinyl)glutathione + Hydrochloric acid (R07100, EC 2.5.1.18). Catalysed by glutathione S-transferase kappa 1: gstk1.
2-Bromoacetaldehyde => S-(Formylmethyl)glutathione. 2-Bromoacetaldehyde + Glutathione <=> S-(Formylmethyl)glutathione + Hydrobromic acid (R07116, EC 2.5.1.18). Catalysed by glutathione S-transferase kappa 1: gstk1.
1,2-Dibromoethane => Glutathione episulfonium ion. 1,2-Dibromoethane + Glutathione + H+ <=> Glutathione episulfonium ion + 2 Hydrobromic acid (R07113, EC 2.5.1.18). Catalysed by glutathione S-transferase kappa 1: gstk1.
Aflatoxin B1-exo-8,9-epoxide => Aflatoxin B1exo-8,9-epoxide-GSH. Aflatoxin B1-exo-8,9-epoxide + Glutathione <=> Aflatoxin B1exo-8,9-epoxide-GSH (R09409, EC 2.5.1.18). Catalysed by glutathione S-transferase kappa 1: gstk1.
Aflatoxin B1-exo-8,9-epoxide => Aflatoxin B1 diol. Aflatoxin B1-exo-8,9-epoxide + H2O <=> Aflatoxin B1 diol (R09410, EC 3.3.2.9). Catalysed by microsomal epoxide hydrolase: ephx5, ephx1.
Aflatoxin B1 dialdehyde <=> 1,2,3,4-Tetrahydro-alpha,7-dihydroxy-beta-(hydroxymethyl)-9-methoxy-3,4-dioxocyclopenta[c][1]benzopyran-6-propanal (R09412). Catalysed by aflatoxin B1 aldehyde reductase: akr7a3 (139282429).
1,2,3,4-Tetrahydro-alpha,7-dihydroxy-beta-(hydroxymethyl)-9-methoxy-3,4-dioxocyclopenta[c][1]benzopyran-6-propanal <=> 6-[2,3-Dihydroxy-1-(hydroxymethyl)propyl]-1,2-dihydro-7-hydroxy-9-methoxy-cyclopenta[c][1]benzopyran-3,4-dione (R09414). Catalysed by aflatoxin B1 aldehyde reductase: akr7a3.
Aflatoxin B1 dialdehyde <=> alpha-(1,2-Dihydroxyethyl)-1,2,3,4-tetrahydro-7-hydroxy-9-methoxy-3,4-dioxocyclopenta[c][1]benzopyran-6-acetaldehyde (R09413). Catalysed by aflatoxin B1 aldehyde reductase: akr7a3.
alpha-(1,2-Dihydroxyethyl)-1,2,3,4-tetrahydro-7-hydroxy-9-methoxy-3,4-dioxocyclopenta[c][1]benzopyran-6-acetaldehyde <=> 6-[2,3-Dihydroxy-1-(hydroxymethyl)propyl]-1,2-dihydro-7-hydroxy-9-methoxy-cyclopenta[c][1]benzopyran-3,4-dione (R09415). Catalysed by aflatoxin B1 aldehyde reductase: akr7a3.
7,12-Dimethylbenz[a]anthracene => 1a,11b-Dihydro-4,9-dimethylbenz[a]anthra[3,4-b]oxirene. 7,12-Dimethylbenz[a]anthracene + Oxygen + NADPH + H+ <=> 1a,11b-Dihydro-4,9-dimethylbenz[a]anthra[3,4-b]oxirene + H2O + NADP+ (R09416, EC 1.14.14.1). Catalysed by cytochrome P450 family 1 subfamily B1: cyp1b1.
1a,11b-Dihydro-4,9-dimethylbenz[a]anthra[3,4-b]oxirene => trans-3,4-Dihydro-3,4-dihydroxy-7,12-dimethylbenz[a]anthracene. 1a,11b-Dihydro-4,9-dimethylbenz[a]anthra[3,4-b]oxirene + H2O <=> trans-3,4-Dihydro-3,4-dihydroxy-7,12-dimethylbenz[a]anthracene (R09417, EC 3.3.2.9). Catalysed by microsomal epoxide hydrolase: ephx5, ephx1.
trans-3,4-Dihydro-3,4-dihydroxy-7,12-dimethylbenz[a]anthracene => (1aalpha,2beta,3alpha,11calpha)-1a,2,3,11c-Tetrahydro-6,11-dimethylbenzo[6,7]phenanthro[3,4-b]oxirene-2,3-diol. trans-3,4-Dihydro-3,4-dihydroxy-7,12-dimethylbenz[a]anthracene + Oxygen + NADPH + H+ <=> (1aalpha,2beta,3alpha,11calpha)-1a,2,3,11c-Tetrahydro-6,11-dimethylbenzo[6,7]phenanthro[3,4-b]oxirene-2,3-diol + H2O + NADP+ (R09418, EC 1.14.14.1). Catalysed by cytochrome P450 family 1 subfamily B1: cyp1b1.
4-(N-Nitrosomethylamino)-1-(3-pyridyl)-1-butanone => 4-(Methylnitrosamino)-1-(3-pyridyl)-1-butanol. 4-(N-Nitrosomethylamino)-1-(3-pyridyl)-1-butanone + NADPH + H+ <=> 4-(Methylnitrosamino)-1-(3-pyridyl)-1-butanol + NADP+ (R09420, EC 1.1.1.146, 1.1.1.184). Catalysed by carbonyl reductase 1: cbr1 (139294184); corticosteroid 11-beta-dehydrogenase isozyme 1: hsd11b1la (139287916).
Links 4-(Methylnitrosamino)-1-(3-pyridyl)-1-butanol and 4-(Methylnitrosamino)-1-(3-pyridyl)-1-butanol glucuronide. 4-(Methylnitrosamino)-1-(3-pyridyl)-1-butanol + UDP-glucuronate <=> 4-(Methylnitrosamino)-1-(3-pyridyl)-1-butanol glucuronide + UDP (R09426, EC 2.4.1.17). Catalysed by glucuronosyltransferase: 139296065, ugt5g1.
Links 4-(Methylnitrosamino)-1-(3-pyridyl)-1-butanol and NNAL-N-glucuronide. 4-(Methylnitrosamino)-1-(3-pyridyl)-1-butanol + UDP-glucuronate <=> NNAL-N-glucuronide + UDP (R09427, EC 2.4.1.17). Catalysed by glucuronosyltransferase: 139296065, ugt5g1.
7,12-Dimethylbenz[a]anthracene => 7,12-Dimethylbenz[a]anthracene 5,6-oxide. 7,12-Dimethylbenz[a]anthracene + Oxygen + NADPH + H+ <=> 7,12-Dimethylbenz[a]anthracene 5,6-oxide + H2O + NADP+ (R09442, EC 1.14.14.1). Catalysed by cytochrome P450 family 1 subfamily B1: cyp1b1.
7,12-Dimethylbenz[a]anthracene 5,6-oxide => trans-5,6-Dihydro-5,6-dihydroxy-7,12-dimethylbenz[a]anthracene. 7,12-Dimethylbenz[a]anthracene 5,6-oxide + H2O <=> trans-5,6-Dihydro-5,6-dihydroxy-7,12-dimethylbenz[a]anthracene (R09443, EC 3.3.2.9). Catalysed by microsomal epoxide hydrolase: ephx5, ephx1.

Name of this pathway: Metabolism of xenobiotics by cytochrome P450 - Enoplosus armatus (old wife)
KEGG pathway earm00980
Class: Metabolism > Xenobiotics biodegradation and metabolism
